MapMan bin: Multi-process regulation > phosphatidylinositol and inositol phosphate system > degradation > inositol-phosphate monophosphatase (IMPL)
Species: Eucalyptus grandis
Database: MapMan bin assignment (PLAZA 5.0)
Identifier: 27.5.2.2
Parent bin: Multi-process regulation > phosphatidylinositol and inositol phosphate system > degradation

Genes assigned to this bin (1):
- LOC104444597 (phosphatase IMPL1, chloroplastic)
